Glycerolipid metabolism in Ceuthmochares aereus

Class: Lipid metabolism. Proteins placed by automatic annotation (unreviewed entries).

Member: diacylglycerol kinase (ATP) (EC 2.7.1.107). Genes: Dgkd (CEUAER_R08895, A0A7L4JX59), Dgke (CEUAER_R01061, A0A7L4K8B9)
  a 1,2-diacyl-sn-glycerol + ATP = a 1,2-diacyl-sn-glycero-3-phosphate + ADP + H(+) [RHEA:10272]
  1,2-di-(9Z-octadecenoyl)-sn-glycerol + ATP = 1,2-di-(9Z-octadecenoyl)-sn-glycero-3-phosphate + ADP + H(+) [RHEA:40327]
Member: diacylglycerol kinase (ATP) (EC 2.7.1.107); ceramide kinase (EC 2.7.1.138); acylglycerol kinase (EC 2.7.1.94). Genes: Agk (CEUAER_R03209, A0A7L4JMB8)
  a 1,2-diacyl-sn-glycerol + ATP = a 1,2-diacyl-sn-glycero-3-phosphate + ADP + H(+) [RHEA:10272]
  1,2-di-(9Z-octadecenoyl)-sn-glycerol + ATP = 1,2-di-(9Z-octadecenoyl)-sn-glycero-3-phosphate + ADP + H(+) [RHEA:40327]
  a 1-acyl-sn-glycerol + ATP = a 1-acyl-sn-glycero-3-phosphate + ADP + H(+) [RHEA:33747]
  1-(5Z,8Z,11Z,14Z-eicosatetraenoyl)-sn-glycerol + ATP = 1-(5Z,8Z,11Z,14Z-eicosatetraenoyl)-sn-glycero-3-phosphate + ADP + H(+) [RHEA:43328]
  1-hexadecanoyl-sn-glycerol + ATP = 1-hexadecanoyl-sn-glycero-3-phosphate + ADP + H(+) [RHEA:43308]
  N-(hexanoyl)sphing-4-enine + ATP = N-hexanoylsphing-4-enine 1-phosphate + ADP + H(+) [RHEA:43312]
  2-(5Z,8Z,11Z,14Z-eicosatetraenoyl)-glycerol + ATP = 2-(5Z,8Z,11Z,14Z-eicosatetraenoyl)-sn-glycero-3-phosphate + ADP + H(+) [RHEA:43316]
  a 2-acylglycerol + ATP = a 2-acyl-sn-glycerol 3-phosphate + ADP + H(+) [RHEA:39847]
  1-(9Z-octadecenoyl)-sn-glycerol + ATP = 1-(9Z-octadecenoyl)-sn-glycero-3-phosphate + ADP + H(+) [RHEA:41079]
  an N-acylsphing-4-enine + ATP = an N-acylsphing-4-enine 1-phosphate + ADP + H(+) [RHEA:17929]
  a monoacylglycerol + ATP = a monoacyl-sn-glycero-3-phosphate + ADP + H(+) [RHEA:19293]
Member: diacylglycerol kinase (ATP) (EC 2.7.1.107). Genes: Dgkz (CEUAER_R05558, A0A7L4K3X4)
  a 1,2-diacyl-sn-glycerol + ATP = a 1,2-diacyl-sn-glycero-3-phosphate + ADP + H(+) [RHEA:10272]
  1,2-di-(9Z-octadecenoyl)-sn-glycerol + ATP = 1,2-di-(9Z-octadecenoyl)-sn-glycero-3-phosphate + ADP + H(+) [RHEA:40327]
  1-octadecanoyl-2-(5Z,8Z,11Z,14Z-eicosatetraenoyl)-sn-glycerol + ATP = 1-octadecanoyl-2-(5Z,8Z,11Z,14Z-eicosatetraenoyl)-sn-glycero-3-phosphate + ADP + H(+) [RHEA:40323]
Member: diacylglycerol kinase (ATP) (EC 2.7.1.107). Genes: Dgkh_0 (CEUAER_R11813, A0A7L4JS30)
  1,2-di-(9Z-octadecenoyl)-sn-glycerol + ATP = 1,2-di-(9Z-octadecenoyl)-sn-glycero-3-phosphate + ADP + H(+) [RHEA:40327]
  a 1,2-diacyl-sn-glycerol + ATP = a 1,2-diacyl-sn-glycero-3-phosphate + ADP + H(+) [RHEA:10272]
Member: diacylglycerol kinase (ATP) (EC 2.7.1.107). Genes: Dgki (CEUAER_R00312, A0A7L4JKM7)
  1,2-di-(9Z-octadecenoyl)-sn-glycerol + ATP = 1,2-di-(9Z-octadecenoyl)-sn-glycero-3-phosphate + ADP + H(+) [RHEA:40327]
  a 1,2-diacyl-sn-glycerol + ATP = a 1,2-diacyl-sn-glycero-3-phosphate + ADP + H(+) [RHEA:10272]
  1-octadecanoyl-2-(5Z,8Z,11Z,14Z-eicosatetraenoyl)-sn-glycerol + ATP = 1-octadecanoyl-2-(5Z,8Z,11Z,14Z-eicosatetraenoyl)-sn-glycero-3-phosphate + ADP + H(+) [RHEA:40323]
Member: diacylglycerol kinase (ATP) (EC 2.7.1.107); alkylglycerol kinase (EC 2.7.1.93). Genes: Dgkq (CEUAER_R11333, A0A7L4JVB2)
  1,2-di-(9Z-octadecenoyl)-sn-glycerol + ATP = 1,2-di-(9Z-octadecenoyl)-sn-glycero-3-phosphate + ADP + H(+) [RHEA:40327]
  a 1,2-diacyl-sn-glycerol + ATP = a 1,2-diacyl-sn-glycero-3-phosphate + ADP + H(+) [RHEA:10272]
  1-octadecanoyl-2-(5Z,8Z,11Z,14Z-eicosatetraenoyl)-sn-glycerol + ATP = 1-octadecanoyl-2-(5Z,8Z,11Z,14Z-eicosatetraenoyl)-sn-glycero-3-phosphate + ADP + H(+) [RHEA:40323]
  1-O-hexadecyl-2-acetyl-sn-glycerol + ATP = 1-O-hexadecyl-2-acetyl-sn-glycero-3-phosphate + ADP + H(+) [RHEA:41676]
  1-O-hexadecyl-sn-glycerol + ATP = 1-O-hexadecyl-sn-glycero-3-phosphate + ADP + H(+) [RHEA:41672]
  a 1-O-alkyl-sn-glycerol + ATP = a 1-O-alkyl-sn-glycero-3-phosphate + ADP + H(+) [RHEA:16937]
  1-O-alkyl-2-acyl-sn-glycerol + ATP = 1-O-alkyl-2-acyl-sn-glycero-3-phosphate + ADP + H(+) [RHEA:44072]
